One subsystem of EMBL GEMs Pleomorphomonas koreensis DSM 23070, a genome-scale metabolic model of Pleomorphomonas koreensis DSM 23070: 3 reactions and 5 genes.
The model file names no subsystems; reactions are grouped by the subsystem or pathway that their identifiers have in BiGG, VMH, KEGG or MetaCyc, so a group may be only a fragment of its pathway.

reaction | equation | compartment | EC | gene rule | PMID
Beta-glucosidase | H2O + Cellobiose => 2 D-Glucose | cytosol | 3.2.1.74 | WP_026784073.1 or WP_036793067.1 | -
Beta-glucoside kinase | ATP + H2O + Cellobiose => ADP + D-Glucose 6-phosphate + D-Glucose + H+ | cytosol | - | WP_026782217.1 | -
Alpha glucosidase | H2O + Maltose => 2 D-Glucose | cytosol | 3.2.1.20 | WP_036791423.1 or WP_084798536.1 | -

Genes: WP_026784073.1, WP_036793067.1, WP_026782217.1, WP_036791423.1, WP_084798536.1

Subsystem: Starch and sucrose metabolism